Organism: Hymenobacter aquaticus. Proteins placed by automatic annotation (unreviewed entries).

Sub-pathway: pyridoxal 5'-phosphate from pyridoxine 5'-phosphate
Step 1 of 1: pyridoxal 5'-phosphate synthase (EC 1.4.3.5). Genes: pdxH (E5K00_03770, A0A4Z0Q433)
  pyridoxine 5'-phosphate + O2 = pyridoxal 5'-phosphate + H2O2 [RHEA:15149]
  pyridoxamine 5'-phosphate + O2 + H2O = pyridoxal 5'-phosphate + H2O2 + NH4(+) [RHEA:15817]

Pathway: pyridoxal 5'-phosphate salvage (cofactor metabolism) in Hymenobacter aquaticus.
